Organism: Canis lupus familiaris

Receptors in cell-cell communication lists:
- LDLR: listed by ConnectomeDB2025; inferred from the human pair; PMID 34508778

Ligand: LOC489461